One subsystem of EMBL GEMs Legionella brunensis ATCC 43878, a genome-scale metabolic model of Legionella brunensis ATCC 43878: 3 reactions and 3 genes.
The model file names no subsystems; reactions are grouped by the subsystem or pathway that their identifiers have in BiGG, VMH, KEGG or MetaCyc, so a group may be only a fragment of its pathway.

1. Glycine C acetyltransferase  irreversible, EC 2.3.1.37
   L-2-Amino-3-oxobutanoate + Coenzyme A → Acetyl-CoA + Glycine  (cytosol)
   Genes: WP_058440152.1

2. L-allo-Threonine Aldolase, EC 4.1.2.5
   L-Allo-threonine → Acetaldehyde + Glycine  (cytosol)
   Genes: WP_058440897.1 or WP_058442846.1

3. Threonine aldolase, EC 4.1.2.5
   L-Threonine → Acetaldehyde + Glycine  (cytosol)
   Genes: WP_058440897.1 or WP_058442846.1

Genes: WP_058440152.1, WP_058440897.1, WP_058442846.1

Subsystem: Glycine, serine, alanine, and threonine metabolism